A KEGG organism pathway
Organism: Anarhichas minor (spotted wolffish) (Eukaryotes > Animals > Fishes > other Teleostei)
Derived from the reference map by orthology, which does not show that the pathway is active here.
Only part of this genome's gene assignments is listed here.

Genes
- mcm5 (142941667): DNA replication licensing factor MCM5 [K02209; EC 5.6.2.3]
- mcm7 (142962998): DNA replication licensing factor MCM7 [K02210; EC 5.6.2.3]
- mcm4 (142956285): DNA replication licensing factor MCM4 [K02212; EC 5.6.2.3]
- pola2 (142962592): DNA polymerase alpha subunit B [K02321]
- pole (142957644): DNA polymerase epsilon subunit 1 [K02324; EC 2.7.7.7]
- pole2 (142968161): DNA polymerase epsilon subunit 2 [K02325; EC 2.7.7.7]
- pole3 (142934246): DNA polymerase epsilon subunit 3 [K02326; EC 2.7.7.7]
- pold1 (142944980): DNA polymerase delta subunit 1 [K02327; EC 2.7.7.7]
- pold2 (142964219): DNA polymerase delta subunit 2 [K02328]
- mcm2 (142938713): DNA replication licensing factor MCM2 [K02540; EC 5.6.2.3]
- mcm3 (142941866): DNA replication licensing factor MCM3 [K02541; EC 5.6.2.3]
- mcm6 (142956306): DNA replication licensing factor MCM6 [K02542; EC 5.6.2.3]
- prim1 (142950415): DNA primase small subunit [K02684; EC 2.7.7.102]
- pole4 (142946963): DNA polymerase epsilon subunit 4 [K03506; EC 2.7.7.7]
- fen1 (142937496): flap endonuclease-1 [K04799; EC 3.1.-.-]
- 142956925: flap endonuclease-1 [K04799; EC 3.1.-.-]
- pcna (142957414): proliferating cell nuclear antigen [K04802]
- rpa1 (142959553): replication factor A1 [K07466]
- rnaseh2a (142948249): ribonuclease H2 subunit A [K10743; EC 3.1.26.4]
- rnaseh2b (142965381): ribonuclease H2 subunit B [K10744]
- rnaseh2c (142963277): ribonuclease H2 subunit C [K10745]
- rfc1 (142949380): replication factor C subunit 1 [K10754]
- rfc4 (142935081): replication factor C subunit 2/4 [K10755]
- rfc2 (142960130): replication factor C subunit 2/4 [K10755]
- rfc3 (142960578): replication factor C subunit 3/5 [K10756]
- rfc5 (142964305): replication factor C subunit 3/5 [K10756]

The pathway described above: DNA replication - Anarhichas minor (spotted wolffish)
KEGG pathway amir03030
Class: Genetic Information Processing > Replication and repair
